Organism: Alkalilimnicola ehrlichii MLHE-1, genome GCF_000014785.1 (Gammaproteobacteria); 12 of 12 orthologous groups of one pathway present.

- ArgA, N-acetylglutamate synthase (COG1246; EC 2.3.1.1): MLG_RS01845 (WP_011628114.1, 444 aa)
  L-glutamate + acetyl-CoA = N-acetyl-L-glutamate + CoA + H(+)
- ArgJ, Glutamate N-acetyltransferase (ornithine transacetylase) (COG1364; EC 2.3.1.1;EC 2.3.1.35): MLG_RS10580 (WP_011629821.1, 398 aa)
  L-glutamate + acetyl-CoA = N-acetyl-L-glutamate + CoA + H(+); N(2)-acetyl-L-ornithine + L-glutamate = N-acetyl-L-glutamate + L-ornithine
- ArgB, N-acetylglutamate kinase (COG0548; EC 2.7.2.8): MLG_RS00425 (WP_011627837.1, 304 aa), MLG_RS01845 (WP_011628114.1, 444 aa)
  N-acetyl-L-glutamate + ATP = N-acetyl-L-glutamyl 5-phosphate + ADP
- ArgC, N-acetyl-gamma-glutamylphosphate reductase (COG0002; EC 1.2.1.38): MLG_RS02180 (WP_011628184.1, 343 aa)
  N-acetyl-L-glutamate 5-semialdehyde + phosphate + NADP(+) = N-acetyl-L-glutamyl 5-phosphate + NADPH + H(+)
- ArgD, Acetylornithine aminotransferase (COG0160; EC 2.6.1.11): MLG_RS02515 (WP_011628240.1, 427 aa), MLG_RS06075 (WP_011628935.1, 440 aa)
  N(2)-acetyl-L-ornithine + 2-oxoglutarate = N-acetyl-L-glutamate 5-semialdehyde + L-glutamate
- ArgD, Acetylornithine aminotransferase (COG4992; EC 2.6.1.11;EC 2.6.1.17): MLG_RS05640 (WP_011628849.1, 394 aa)
  N(2)-acetyl-L-ornithine + 2-oxoglutarate = N-acetyl-L-glutamate 5-semialdehyde + L-glutamate; N-succinyl-(2S,6S)-2,6-diaminopimelate + 2-oxoglutarate = (S)-2-succinylamino-6-oxoheptanedioate + L-glutamate
- ArgE, Acetylornithine deacetylase (COG0624; EC 3.5.1.16): MLG_RS01850 (WP_041717868.1, 386 aa), MLG_RS08790 (WP_011629462.1, 433 aa), MLG_RS08865 (WP_011629477.1, 474 aa), MLG_RS09495 (WP_011629606.1, 375 aa), MLG_RS12395 (WP_011630185.1, 437 aa)
  N(2)-acetyl-L-ornithine + H2O = L-ornithine + acetate
- CarA, Carbamoylphosphate synthase small subunit (COG0505; EC 6.3.5.5): MLG_RS10075 (WP_041718019.1, 378 aa)
  hydrogencarbonate + L-glutamine + 2 ATP + H2O = carbamoyl phosphate + L-glutamate + 2 ADP + phosphate + 2 H(+)
- CarB, Carbamoylphosphate synthase large subunit (COG0458; EC 6.3.5.5): MLG_RS10070 (WP_041718018.1, 1073 aa)
  hydrogencarbonate + L-glutamine + 2 ATP + H2O = carbamoyl phosphate + L-glutamate + 2 ADP + phosphate + 2 H(+)
- ArgF, Ornithine carbamoyltransferase (COG0078; EC 2.1.3.3): MLG_RS05635 (WP_011628848.1, 303 aa)
  carbamoyl phosphate + L-ornithine = L-citrulline + phosphate + H(+)
- ArgG, Argininosuccinate synthase (COG0137; EC 6.3.4.5): MLG_RS03100 (WP_011628350.1, 402 aa)
  L-citrulline + L-aspartate + ATP = 2-(N(omega)-L-arginino)succinate + AMP + diphosphate + H(+)
- ArgH, Argininosuccinate lyase (COG0165; EC 4.3.2.1): MLG_RS13510 (WP_011630406.1, 468 aa)
  2-(N(omega)-L-arginino)succinate = fumarate + L-arginine

Pathway or system: Arginine biosynthesis.
